MapMan bin: Carbohydrate metabolism > sucrose metabolism > degradation
Species: Sequoiadendron giganteum
Database: MapMan bin assignment (PLAZA 5.0)
Identifier: 3.1.4
Parent bin: Carbohydrate metabolism > sucrose metabolism
Child terms with annotated genes: Carbohydrate metabolism > sucrose metabolism > degradation > invertase activities (5); Carbohydrate metabolism > sucrose metabolism > degradation > sucrose synthase (2); Carbohydrate metabolism > sucrose metabolism > degradation > hexokinase (4); Carbohydrate metabolism > sucrose metabolism > degradation > fructose kinase (6)

Carbohydrate metabolism > sucrose metabolism > degradation > invertase activities (5):
SEGI_06701 SEGI_07363 SEGI_10241 SEGI_12859 SEGI_40462

Carbohydrate metabolism > sucrose metabolism > degradation > sucrose synthase (2):
SEGI_02390, SEGI_14268

Carbohydrate metabolism > sucrose metabolism > degradation > hexokinase (4):
SEGI_11257 SEGI_18681 SEGI_19505 SEGI_26261

Carbohydrate metabolism > sucrose metabolism > degradation > fructose kinase (6):
SEGI_01444, SEGI_01492, SEGI_05381, SEGI_24398, SEGI_28697, SEGI_35827
